Pathway: Mismatch repair - Thermococcus barophilus
KEGG pathway tba03430
Organism: Thermococcus barophilus (Prokaryotes > Archaea > Methanobacteriota > Thermococcus)
Derived from the reference map by orthology, which does not show that the pathway is active here.
Only part of this genome's gene assignments is listed here.
Class: Genetic Information Processing > Replication and repair

DNA mismatch repair (MMR) is a highly conserved biological pathway that plays a key role in maintaining genomic stability. MMR corrects DNA mismatches generated during DNA replication, thereby preventing mutations from becoming permanent in dividing cells. MMR also suppresses homologous recombination and was recently shown to play a role in DNA damage signaling. Defects in MMR are associated with genome-wide instability, predisposition to certain types of cancer including HNPCC, resistance to certain chemotherapeutic agents, and abnormalities in meiosis and sterility in mammalian systems. The Escherichia coli MMR pathway has been extensively studied and is well characterized. In E. coli, the mismatch-activated MutS-MutL-ATP complex licenses MutH to incise the nearest unmethylated GATC sequence. UvrD and an exonuclease generate a gap. This gap is filled by pol III and DNA ligase. The GATC sites are then methylated by Dam. Several human MMR proteins have been identified based on their homology to E. coli MMR proteins. These include human homologs of MutS and MutL. Although E. coli MutS and MutL proteins are homodimers, human MutS and MutL homologs are heterodimers. The role of hemimethylated dGATC sites as a signal for strand discrimination is not conserved from E. coli to human. Human MMR is presumed to be nick-directed in vivo, and is thought to discriminate daughter and template strands using a strand-specific nick.

Genes
- TERMP_01956: ATP-dependent DNA ligase [K10747; EC 6.5.1.1, 6.5.1.6, 6.5.1.7]
